# Benzoate degradation - Cytobacillus dafuensis
KEGG pathway bda00362
Organism: Cytobacillus dafuensis (Prokaryotes > Bacteria > Bacilli > Cytobacillus)
Derived from the reference map by orthology, which does not show that the pathway is active here.
Only part of this genome's gene assignments is listed here.
Class: Metabolism > Xenobiotics biodegradation and metabolism

[Reactions]
* 3-Oxoadipyl-CoA => Succinyl-CoA + Acetyl-CoA. Succinyl-CoA + Acetyl-CoA <=> CoA + 3-Oxoadipyl-CoA (R00829, EC 2.3.1.16). Catalysed by acetyl-CoA acyltransferase: FSZ17_19375.
* 2-Carboxy-2,5-dihydro-5-oxofuran-2-acetate <=> 2-Oxo-2,3-dihydrofuran-5-acetate. 2-Carboxy-2,5-dihydro-5-oxofuran-2-acetate <=> 2-Oxo-2,3-dihydrofuran-5-acetate + CO2 (R03470, EC 4.1.1.44). Catalysed by 4-carboxymuconolactone decarboxylase: FSZ17_21625.
* 3-Hydroxypimeloyl-CoA => 3-Oxopimeloyl-CoA. 3-Hydroxypimeloyl-CoA + NAD+ <=> 3-Oxopimeloyl-CoA + NADH + H+ (R05305, EC 1.1.1.35). Catalysed by 3-hydroxyacyl-CoA dehydrogenase: FSZ17_19380.
* 3-Oxopimeloyl-CoA => Glutaryl-CoA. 3-Oxopimeloyl-CoA + CoA <=> Glutaryl-CoA + Acetyl-CoA (R05586, EC 2.3.1.16). Catalysed by acetyl-CoA acyltransferase: FSZ17_19375.
* Crotonoyl-CoA => (S)-3-Hydroxybutanoyl-CoA. (S)-3-Hydroxybutanoyl-CoA <=> Crotonoyl-CoA + H2O (R03026, EC 4.2.1.17). Catalysed by enoyl-CoA hydratase: FSZ17_10665; enoyl-CoA hydratase: FSZ17_17185.
* Acetoacetyl-CoA => Acetyl-CoA. 2 Acetyl-CoA <=> CoA + Acetoacetyl-CoA (R00238, EC 2.3.1.16, 2.3.1.9). Catalysed by acetyl-CoA C-acetyltransferase: FSZ17_04230, FSZ17_15400, FSZ17_22150; acetyl-CoA acyltransferase: FSZ17_19375.
* Glutaryl-CoA => Glutaconyl-1-CoA. Glutaryl-CoA + Acceptor <=> Glutaconyl-1-CoA + Reduced acceptor (R05579, EC 1.3.99.32). Catalysed by glutaryl-CoA dehydrogenase (non-decarboxylating): FSZ17_11390.
